Pathway: Sulfur metabolism - Agelaius tricolor (tricolored blackbird)
KEGG pathway atrc00920
Organism: Agelaius tricolor (tricolored blackbird) (Eukaryotes > Animals > Birds > Passeriformes)
Projected from a reference pathway through KEGG orthologs, so not all of it need apply to this organism.
Only part of this genome's gene assignments is listed here.
Class: Metabolism > Energy metabolism

Reactions:
Sulfate <=> Adenylyl sulfate. ATP + Sulfate <=> Diphosphate + Adenylyl sulfate (R00529, EC 2.7.7.4). Catalysed by 3'-phosphoadenosine 5'-phosphosulfate synthase: PAPSS1 (139592229), PAPSS2 (139595434).
Adenylyl sulfate => 3'-Phosphoadenylyl sulfate. ATP + Adenylyl sulfate <=> ADP + 3'-Phosphoadenylyl sulfate (R00509, EC 2.7.1.25). Catalysed by 3'-phosphoadenosine 5'-phosphosulfate synthase: PAPSS1, PAPSS2.
3'-Phosphoadenylyl sulfate => Adenylyl sulfate. 3'-Phosphoadenylyl sulfate + H2O <=> Adenylyl sulfate + Orthophosphate (R00508, EC 3.1.3.7). Catalysed by 3'(2'), 5'-bisphosphate nucleotidase: BPNT1 (139589426); Golgi-resident PAP phosphatase: BPNT2 (139586319).
Sulfite => Sulfate. Sulfite + Oxygen + H2O <=> Sulfate + Hydrogen peroxide (R00533, EC 1.8.3.1). Catalysed by sulfite oxidase: SUOX (139586821).
Hydrogen sulfide => S-Sulfanylglutathione. Hydrogen sulfide + Glutathione + Quinone <=> S-Sulfanylglutathione + Hydroquinone (R11929, EC 1.8.5.8). Catalysed by eukaryotic sulfide quinone oxidoreductase: SQOR (139596849).
S-Sulfanylglutathione => Sulfite. S-Sulfanylglutathione + Oxygen + H2O <=> Glutathione + Sulfite (R08678, EC 1.13.11.18). Catalysed by sulfur dioxygenase: ETHE1 (139586086).
Thiosulfate => Sulfite. Thiosulfate + Cyanide ion <=> Sulfite + Thiocyanate (R01931, EC 2.8.1.1). Catalysed by thiosulfate/3-mercaptopyruvate sulfurtransferase: MPST (139587982), TST (139587983).
